A KEGG organism pathway
Organism: Fluviispira sanaruensis (Prokaryotes > Bacteria > Bdellovibrionota > Fluviispira)
The steps and any description are KEGG's general ones. This genome's genes are matched to them by orthology.

## Reaction sequence 1
1) IMP => N6-(1,2-Dicarboxyethyl)-AMP. GTP + IMP + L-Aspartate <=> GDP + Orthophosphate + N6-(1,2-Dicarboxyethyl)-AMP (R01135, EC 6.3.4.4). Catalysed by adenylosuccinate synthase: JCM31447_19580.
2) N6-(1,2-Dicarboxyethyl)-AMP => AMP. N6-(1,2-Dicarboxyethyl)-AMP <=> Fumarate + AMP (R01083, EC 4.3.2.2). Catalysed by adenylosuccinate lyase: JCM31447_11670.
3) AMP <=> ADP. ATP + AMP <=> 2 ADP (R00127, EC 2.7.4.3). Catalysed by adenylate kinase: JCM31447_23420.
4) ADP <=> ATP. ATP + NDP <=> ADP + Nucleoside triphosphate (R00331, EC 2.7.4.6). Catalysed by nucleoside-diphosphate kinase: JCM31447_30140.

## Reaction sequence 2
1) ADP => dADP. dADP + Thioredoxin disulfide + H2O <=> Thioredoxin + ADP (R02017, EC 1.17.4.1). Catalysed by ribonucleoside-diphosphate reductase alpha chain: JCM31447_16140, JCM31447_312900; ribonucleoside-diphosphate reductase beta chain: JCM31447_16130.
2) dADP <=> dATP. ATP + dADP <=> ADP + dATP (R01137, EC 2.7.4.6). Catalysed by nucleoside-diphosphate kinase: JCM31447_30140.
3) New starting compound: GDP => dGDP. dGDP + Thioredoxin disulfide + H2O <=> GDP + Thioredoxin (R02019, EC 1.17.4.1). Catalysed by ribonucleoside-diphosphate reductase alpha chain: JCM31447_16140, JCM31447_312900; ribonucleoside-diphosphate reductase beta chain: JCM31447_16130.
4) dGDP <=> dGTP. ATP + dGDP <=> ADP + dGTP (R01857, EC 2.7.4.6). Catalysed by nucleoside-diphosphate kinase: JCM31447_30140.
5) New starting compound: CDP => dCDP. dCDP + Thioredoxin disulfide + H2O <=> Thioredoxin + CDP (R02024, EC 1.17.4.1). Catalysed by ribonucleoside-diphosphate reductase alpha chain: JCM31447_16140, JCM31447_312900; ribonucleoside-diphosphate reductase beta chain: JCM31447_16130.
6) dCDP => dCTP. ATP + dCDP <=> ADP + dCTP (R02326, EC 2.7.4.6). Catalysed by nucleoside-diphosphate kinase: JCM31447_30140.
7) New starting compound: UDP => dUDP. dUDP + Thioredoxin disulfide + H2O <=> Thioredoxin + UDP (R02018, EC 1.17.4.1). Catalysed by ribonucleoside-diphosphate reductase alpha chain: JCM31447_16140, JCM31447_312900; ribonucleoside-diphosphate reductase beta chain: JCM31447_16130.
8) dUDP => dUTP. ATP + dUDP <=> ADP + dUTP (R02331, EC 2.7.4.6). Catalysed by nucleoside-diphosphate kinase: JCM31447_30140.

## Reaction sequence 3
1) 5-Phospho-alpha-D-ribose 1-diphosphate + L-Glutamine => 5-Phosphoribosylamine. 5-Phosphoribosylamine + Diphosphate + L-Glutamate <=> L-Glutamine + 5-Phospho-alpha-D-ribose 1-diphosphate + H2O (R01072, EC 2.4.2.14). Catalysed by amidophosphoribosyltransferase: JCM31447_11640.
2) 5-Phosphoribosylamine => 5'-Phosphoribosylglycinamide. ATP + 5-Phosphoribosylamine + Glycine <=> ADP + Orthophosphate + 5'-Phosphoribosylglycinamide (R04144, EC 6.3.4.13). Catalysed by fusion protein PurCD: JCM31447_320100.
3) 5'-Phosphoribosylglycinamide => 5'-Phosphoribosyl-N-formylglycinamide. 10-Formyltetrahydrofolate + 5'-Phosphoribosylglycinamide <=> Tetrahydrofolate + 5'-Phosphoribosyl-N-formylglycinamide (R04325, EC 2.1.2.2). Catalysed by phosphoribosylglycinamide formyltransferase 1: JCM31447_11590.
4) 5'-Phosphoribosyl-N-formylglycinamide => 2-(Formamido)-N1-(5'-phosphoribosyl)acetamidine. ATP + 5'-Phosphoribosyl-N-formylglycinamide + L-Glutamine + H2O <=> ADP + Orthophosphate + 2-(Formamido)-N1-(5'-phosphoribosyl)acetamidine + L-Glutamate (R04463, EC 6.3.5.3). Catalysed by phosphoribosylformylglycinamidine synthase subunit PurQ / glutaminase: JCM31447_11660; phosphoribosylformylglycinamidine synthase subunit PurL: purL (JCM31447_11650).
5) 2-(Formamido)-N1-(5'-phosphoribosyl)acetamidine => Aminoimidazole ribotide. ATP + 2-(Formamido)-N1-(5'-phosphoribosyl)acetamidine <=> ADP + Orthophosphate + Aminoimidazole ribotide (R04208, EC 6.3.3.1). Catalysed by phosphoribosylformylglycinamidine cyclo-ligase: JCM31447_11580.
6) Aminoimidazole ribotide => 5-Carboxyamino-1-(5-phospho-D-ribosyl)imidazole. ATP + Aminoimidazole ribotide + HCO3- <=> ADP + Orthophosphate + 5-Carboxyamino-1-(5-phospho-D-ribosyl)imidazole (R07404, EC 6.3.4.18). Catalysed by 5-(carboxyamino)imidazole ribonucleotide synthase: JCM31447_11620.
7) 5-Carboxyamino-1-(5-phospho-D-ribosyl)imidazole <=> 1-(5-Phospho-D-ribosyl)-5-amino-4-imidazolecarboxylate (R07405, EC 5.4.99.18). Catalysed by 5-(carboxyamino)imidazole ribonucleotide mutase: purE (JCM31447_11630).
8) 1-(5-Phospho-D-ribosyl)-5-amino-4-imidazolecarboxylate <=> 1-(5'-Phosphoribosyl)-5-amino-4-(N-succinocarboxamide)-imidazole. ATP + 1-(5-Phospho-D-ribosyl)-5-amino-4-imidazolecarboxylate + L-Aspartate <=> ADP + Orthophosphate + 1-(5'-Phosphoribosyl)-5-amino-4-(N-succinocarboxamide)-imidazole (R04591, EC 6.3.2.6). Catalysed by fusion protein PurCD: JCM31447_320100.
9) 1-(5'-Phosphoribosyl)-5-amino-4-(N-succinocarboxamide)-imidazole <=> 1-(5'-Phosphoribosyl)-5-amino-4-imidazolecarboxamide. 1-(5'-Phosphoribosyl)-5-amino-4-(N-succinocarboxamide)-imidazole <=> Fumarate + 1-(5'-Phosphoribosyl)-5-amino-4-imidazolecarboxamide (R04559, EC 4.3.2.2). Catalysed by adenylosuccinate lyase: JCM31447_11670.
10) 1-(5'-Phosphoribosyl)-5-amino-4-imidazolecarboxamide => 1-(5'-Phosphoribosyl)-5-formamido-4-imidazolecarboxamide. 10-Formyltetrahydrofolate + 1-(5'-Phosphoribosyl)-5-amino-4-imidazolecarboxamide <=> Tetrahydrofolate + 1-(5'-Phosphoribosyl)-5-formamido-4-imidazolecarboxamide (R04560, EC 2.1.2.3). Catalysed by phosphoribosylaminoimidazolecarboxamide formyltransferase / IMP cyclohydrolase: JCM31447_26210.
11) 1-(5'-Phosphoribosyl)-5-formamido-4-imidazolecarboxamide <=> IMP. IMP + H2O <=> 1-(5'-Phosphoribosyl)-5-formamido-4-imidazolecarboxamide (R01127, EC 3.5.4.10). Catalysed by phosphoribosylaminoimidazolecarboxamide formyltransferase / IMP cyclohydrolase: JCM31447_26210.

## Reaction sequence 4 (genes listed for only part of it)
1) IMP => Xanthosine 5'-phosphate. IMP + NAD+ + H2O <=> Xanthosine 5'-phosphate + NADH + H+ (R01130, EC 1.1.1.205). Catalysed by IMP dehydrogenase: JCM31447_29120.
2) Xanthosine 5'-phosphate => GMP. ATP + Xanthosine 5'-phosphate + Ammonia <=> AMP + Diphosphate + GMP (R01230, EC 6.3.5.2). Catalysed by GMP synthase (glutamine-hydrolysing): JCM31447_29130. Alternatively: ATP + Xanthosine 5'-phosphate + L-Glutamine + H2O <=> AMP + Diphosphate + GMP + L-Glutamate (R01231, EC 6.3.5.2). Catalysed by GMP synthase (glutamine-hydrolysing): JCM31447_29130.
3) GMP <=> GDP. Reaction R00332. No gene is listed for this step.
4) GDP <=> GTP. ATP + GDP <=> ADP + GTP (R00330, EC 2.7.4.6). Catalysed by nucleoside-diphosphate kinase: JCM31447_30140.

## Reaction sequence 5 (genes listed for only part of it)
1) AMP => IMP. Reaction R00181. No gene is listed for this step.
2) IMP => Inosine. IMP + H2O <=> Inosine + Orthophosphate (R01126, EC 3.1.3.5). Catalysed by 5'/3'-nucleotidase: JCM31447_10710.
3) From the substrate of step 1: AMP => Adenosine. AMP + H2O <=> Adenosine + Orthophosphate (R00183, EC 3.1.3.5). Catalysed by 5'/3'-nucleotidase: JCM31447_10710.
4) Adenosine => Inosine. Adenosine + H2O <=> Inosine + Ammonia (R01560, EC 3.5.4.4). Catalysed by purine-nucleoside/S-methyl-5'-thioadenosine phosphorylase / adenosine deaminase: JCM31447_04820.
5) Inosine <=> Hypoxanthine. Inosine + Orthophosphate <=> Hypoxanthine + alpha-D-Ribose 1-phosphate (R01863, EC 2.4.2.1). Catalysed by purine-nucleoside phosphorylase: JCM31447_20020; purine-nucleoside/S-methyl-5'-thioadenosine phosphorylase / adenosine deaminase: JCM31447_04820.
6) Hypoxanthine => Xanthine. Reaction R01768 or R01769. No gene is listed for this step.
7) Xanthine => Urate. Reaction R02103 or R02107. No gene is listed for this step.

## Reaction sequence 6 (genes listed for only part of it)
1) GMP => Guanosine. GMP + H2O <=> Guanosine + Orthophosphate (R01227, EC 3.1.3.5). Catalysed by 5'/3'-nucleotidase: JCM31447_10710.
2) Guanosine <=> Guanine. Guanosine + Orthophosphate <=> Guanine + alpha-D-Ribose 1-phosphate (R02147, EC 2.4.2.1). Catalysed by purine-nucleoside phosphorylase: JCM31447_20020; purine-nucleoside/S-methyl-5'-thioadenosine phosphorylase / adenosine deaminase: JCM31447_04820.
3) Guanine => Xanthine. Reaction R01676. No gene is listed for this step.
4) Xanthine => Urate. Reaction R02103 or R02107. No gene is listed for this step.

## Further reactions
D-Ribose 5-phosphate => 5-Phospho-alpha-D-ribose 1-diphosphate. ATP + D-Ribose 5-phosphate <=> AMP + 5-Phospho-alpha-D-ribose 1-diphosphate (R01049, EC 2.7.6.1). Catalysed by ribose-phosphate pyrophosphokinase: JCM31447_17920.
1-(5'-Phosphoribosyl)-5-amino-4-imidazolecarboxamide <=> 5-Amino-4-imidazolecarboxyamide. 1-(5'-Phosphoribosyl)-5-amino-4-imidazolecarboxamide + Diphosphate <=> 5-Amino-4-imidazolecarboxyamide + 5-Phospho-alpha-D-ribose 1-diphosphate (R04378, EC 2.4.2.7). Catalysed by adenine phosphoribosyltransferase: JCM31447_15610.
AMP => Adenine. AMP + H2O <=> Adenine + D-Ribose 5-phosphate (R00182, EC 3.2.2.4). Catalysed by AMP nucleosidase: JCM31447_312600.
Adenine => Hypoxanthine. Adenine + H2O <=> Hypoxanthine + Ammonia (R01244, EC 3.5.4.2). Catalysed by adenine deaminase: JCM31447_15710.
Hypoxanthine => IMP. IMP + Diphosphate <=> Hypoxanthine + 5-Phospho-alpha-D-ribose 1-diphosphate (R01132, EC 2.4.2.8). Catalysed by hypoxanthine phosphoribosyltransferase: JCM31447_20030.
Adenine <=> Deoxyadenosine. Deoxyadenosine + Orthophosphate <=> Adenine + 2-Deoxy-D-ribose 1-phosphate (R02557, EC 2.4.2.1). Catalysed by purine-nucleoside phosphorylase: JCM31447_20020.
dAMP <=> dADP. ATP + dAMP <=> ADP + dADP (R01547, EC 2.7.4.3). Catalysed by adenylate kinase: JCM31447_23420.
dAMP <=> Deoxyadenosine. dAMP + H2O <=> Deoxyadenosine + Orthophosphate (R02088, EC 3.1.3.5). Catalysed by 5'/3'-nucleotidase: JCM31447_10710.
Deoxyinosine <=> Hypoxanthine. Deoxyinosine + Orthophosphate <=> Hypoxanthine + 2-Deoxy-D-ribose 1-phosphate (R02748, EC 2.4.2.1). Catalysed by purine-nucleoside phosphorylase: JCM31447_20020.
AMP <=> Adenine. AMP + Diphosphate <=> Adenine + 5-Phospho-alpha-D-ribose 1-diphosphate (R00190, EC 2.4.2.7). Catalysed by adenine phosphoribosyltransferase: JCM31447_15610.
Adenosine <=> Adenine. Adenosine + Orthophosphate <=> Adenine + alpha-D-Ribose 1-phosphate (R01561, EC 2.4.2.1). Catalysed by purine-nucleoside phosphorylase: JCM31447_20020; purine-nucleoside/S-methyl-5'-thioadenosine phosphorylase / adenosine deaminase: JCM31447_04820.
Xanthine => Xanthosine 5'-phosphate. Xanthosine 5'-phosphate + Diphosphate <=> Xanthine + 5-Phospho-alpha-D-ribose 1-diphosphate (R02142, EC 2.4.2.8). Catalysed by hypoxanthine phosphoribosyltransferase: JCM31447_20030.
Xanthosine 5'-phosphate => Xanthosine. Xanthosine 5'-phosphate + H2O <=> Xanthosine + Orthophosphate (R02719, EC 3.1.3.5). Catalysed by 5'/3'-nucleotidase: JCM31447_10710.
Xanthosine <=> Xanthine. Xanthosine + Orthophosphate <=> Xanthine + alpha-D-Ribose 1-phosphate (R02297, EC 2.4.2.1). Catalysed by purine-nucleoside phosphorylase: JCM31447_20020.
ATP => AMP. ATP + H2O <=> AMP + Diphosphate (R00087, EC 3.6.1.9). Catalysed by nucleoside triphosphate diphosphatase: JCM31447_09250.
ATP => 3',5'-Cyclic AMP. ATP <=> 3',5'-Cyclic AMP + Diphosphate (R00089, EC 4.6.1.1). Catalysed by adenylate cyclase: JCM31447_10040, JCM31447_13950, JCM31447_24860.
Guanine => GMP. GMP + Diphosphate <=> Guanine + 5-Phospho-alpha-D-ribose 1-diphosphate (R01229, EC 2.4.2.8). Catalysed by hypoxanthine phosphoribosyltransferase: JCM31447_20030.
dGTP => dGMP. dGTP + H2O <=> dGMP + Diphosphate (R01855, EC 3.6.1.-). Catalysed by XTP/dITP diphosphohydrolase: JCM31447_00080.
dGMP <=> Deoxyguanosine. dGMP + H2O <=> Deoxyguanosine + Orthophosphate (R01968, EC 3.1.3.5). Catalysed by 5'/3'-nucleotidase: JCM31447_10710.
N6-Succino-2-amino-2'-deoxyadenylate => dZMP. N6-Succino-2-amino-2'-deoxyadenylate <=> dZMP + Fumarate (R12851, EC 4.3.2.2). Catalysed by adenylosuccinate lyase: JCM31447_11670.
dZDP => dZTP. dZDP + ATP <=> dZTP + ADP (R12853, EC 2.7.4.6). Catalysed by nucleoside-diphosphate kinase: JCM31447_30140.
Deoxyguanosine <=> Guanine. Deoxyguanosine + Orthophosphate <=> Guanine + 2-Deoxy-D-ribose 1-phosphate (R01969, EC 2.4.2.1). Catalysed by purine-nucleoside phosphorylase: JCM31447_20020.
GTP => GMP. GTP + H2O <=> GMP + Diphosphate (R00426, EC 3.6.1.9). Catalysed by nucleoside triphosphate diphosphatase: JCM31447_09250.
GTP => Guanosine 3'-diphosphate 5'-triphosphate. ATP + GTP <=> AMP + Guanosine 3'-diphosphate 5'-triphosphate (R00429, EC 2.7.6.5). Catalysed by GTP diphosphokinase / guanosine-3',5'-bis(diphosphate) 3'-diphosphatase: JCM31447_317800.
Guanosine 3'-diphosphate 5'-triphosphate <=> Guanosine 3',5'-bis(diphosphate). Guanosine 3'-diphosphate 5'-triphosphate + H2O <=> Guanosine 3',5'-bis(diphosphate) + Orthophosphate (R03409, EC 3.6.1.11, 3.6.1.40). Catalysed by exopolyphosphatase / guanosine-5'-triphosphate,3'-diphosphate pyrophosphatase: JCM31447_310000.
Guanosine 3',5'-bis(diphosphate) <=> GDP. Guanosine 3',5'-bis(diphosphate) + H2O <=> GDP + Diphosphate (R00336, EC 3.1.7.2). Catalysed by GTP diphosphokinase / guanosine-3',5'-bis(diphosphate) 3'-diphosphatase: JCM31447_317800.
GTP => 3',5'-Cyclic GMP. GTP <=> 3',5'-Cyclic GMP + Diphosphate (R00434, EC 4.6.1.1). Catalysed by adenylate cyclase: JCM31447_10040, JCM31447_13950, JCM31447_24860.
IDP <=> ITP. ATP + IDP <=> ADP + ITP (R00722, EC 2.7.4.6). Catalysed by nucleoside-diphosphate kinase: JCM31447_30140.
ITP => IMP. ITP + H2O <=> IMP + Diphosphate (R00720, EC 3.6.1.66). Catalysed by XTP/dITP diphosphohydrolase: JCM31447_00080; nucleoside triphosphate diphosphatase: JCM31447_09250.
ADP-ribose => D-Ribose 5-phosphate. ADP-ribose + H2O <=> AMP + D-Ribose 5-phosphate (R01054, EC 3.6.1.13, 3.6.1.-). Catalysed by ADP-ribose diphosphatase: JCM31447_18480, JCM31447_22380.
alpha-D-Ribose 1-phosphate <=> D-Ribose 5-phosphate (R01057, EC 5.4.2.2). Catalysed by phosphoglucomutase: JCM31447_22780.
XTP => Xanthosine 5'-phosphate. XTP + H2O <=> Xanthosine 5'-phosphate + Diphosphate (R02720, EC 3.6.1.66). Catalysed by XTP/dITP diphosphohydrolase: JCM31447_00080.
dIDP <=> dITP. ATP + dIDP <=> ADP + dITP (R03530, EC 2.7.4.6). Catalysed by nucleoside-diphosphate kinase: JCM31447_30140.
dITP => 2'-Deoxyinosine 5'-phosphate. dITP + H2O <=> 2'-Deoxyinosine 5'-phosphate + Diphosphate (R03531, EC 3.6.1.66). Catalysed by XTP/dITP diphosphohydrolase: JCM31447_00080.
2',3'-Cyclic AMP => 3'-AMP. 2',3'-Cyclic AMP + H2O <=> 3'-AMP (R03537, EC 3.1.4.16). Catalysed by 2',3'-cyclic-nucleotide 2'-phosphodiesterase / 3'-nucleotidase: JCM31447_22930; 2',3'-cyclic-nucleotide 2'-phosphodiesterase: JCM31447_05720.
3'-AMP => Adenosine. 3'-AMP + H2O <=> Adenosine + Orthophosphate (R01562, EC 3.1.3.6). Catalysed by 2',3'-cyclic-nucleotide 2'-phosphodiesterase / 3'-nucleotidase: JCM31447_22930; 5'/3'-nucleotidase: JCM31447_10710.
2',3'-Cyclic GMP => Guanosine 3'-phosphate. 2',3'-Cyclic GMP + H2O <=> Guanosine 3'-phosphate (R05135, EC 3.1.4.16). Catalysed by 2',3'-cyclic-nucleotide 2'-phosphodiesterase / 3'-nucleotidase: JCM31447_22930; 2',3'-cyclic-nucleotide 2'-phosphodiesterase: JCM31447_05720.
Guanosine 3'-phosphate => Guanosine. Guanosine 3'-phosphate + H2O <=> Guanosine + Orthophosphate (R02148, EC 3.1.3.6). Catalysed by 2',3'-cyclic-nucleotide 2'-phosphodiesterase / 3'-nucleotidase: JCM31447_22930; 5'/3'-nucleotidase: JCM31447_10710.

This pathway is Purine metabolism - Fluviispira sanaruensis.
KEGG pathway sbf00230
Class: Metabolism > Nucleotide metabolism

## Modules complete in this genome
Adenine ribonucleotide biosynthesis, IMP => ADP,ATP (M00049)
Deoxyribonucleotide biosynthesis, ADP/GDP/CDP/UDP => dATP/dGTP/dCTP/dUTP (M00053)
PRPP biosynthesis, ribose-5P => PRPP (M00005)
